A KEGG organism pathway
Organism: Citrifermentans bemidjiense (Prokaryotes > Bacteria > Thermodesulfobacteriota > Citrifermentans)
Derived from the reference map by orthology, which does not show that the pathway is active here.

Reactions:
  L-Aspartate => 4-Phospho-L-aspartate. ATP + L-Aspartate <=> ADP + 4-Phospho-L-aspartate (R00480, EC 2.7.2.4). Catalysed by aspartate kinase: Gbem_1264.
  Sulfate => Adenylyl sulfate. ATP + Sulfate <=> Diphosphate + Adenylyl sulfate (R00529, EC 2.7.7.4). Catalysed by sulfate adenylyltransferase subunit 1: cysN-2 (Gbem_1629), cysN-1 (Gbem_2352); sulfate adenylyltransferase subunit 2: cysD-2 (Gbem_1630), cysD-1 (Gbem_2353).
  Pyruvate + L-Aspartate 4-semialdehyde => (2S,4S)-4-Hydroxy-2,3,4,5-tetrahydrodipicolinate. L-Aspartate 4-semialdehyde + Pyruvate <=> (2S,4S)-4-Hydroxy-2,3,4,5-tetrahydrodipicolinate + H2O (R10147, EC 4.3.3.7). Catalysed by 4-hydroxy-tetrahydrodipicolinate synthase: dapA (Gbem_4054).
  (2S,4S)-4-Hydroxy-2,3,4,5-tetrahydrodipicolinate => 2,3,4,5-Tetrahydrodipicolinate. 2,3,4,5-Tetrahydrodipicolinate + NAD+ + H2O <=> (2S,4S)-4-Hydroxy-2,3,4,5-tetrahydrodipicolinate + NADH + H+ (R04198, EC 1.17.1.8). Catalysed by 4-hydroxy-tetrahydrodipicolinate reductase: dapB (Gbem_4053).
  (2S,4S)-4-Hydroxy-2,3,4,5-tetrahydrodipicolinate => 2,3,4,5-Tetrahydrodipicolinate. 2,3,4,5-Tetrahydrodipicolinate + NADP+ + H2O <=> (2S,4S)-4-Hydroxy-2,3,4,5-tetrahydrodipicolinate + NADPH + H+ (R04199, EC 1.17.1.8). Catalysed by 4-hydroxy-tetrahydrodipicolinate reductase: dapB.

Other genes on the map:
  asd-2 (Gbem_0909): aspartate-4-semialdehyde dehydrogenase [K00133; EC 1.2.1.11]
  asd-1 (Gbem_0910): aspartate-4-semialdehyde dehydrogenase [K00133; EC 1.2.1.11]

This pathway is Monobactam biosynthesis - Citrifermentans bemidjiense.
KEGG pathway gbm00261
Class: Metabolism > Biosynthesis of other secondary metabolites

Monobactams are beta-lactam antibiotics containing a monocyclic beta-lactam nucleus, which is structurally different from penicillin and cephalosporin core structures with another fused ring. This diagram shows biosynthesis of nocardicin A, a naturally occurring monobactam, via the pentapeptide formed by condensation of L-4-hydroxyphenylglycine (L-pHPG), L-arginine and L-serine. Other naturally occurring monobactams are also shown but the biosynthetic pathway is not yet fully characterized. Sulfazecin and other 3-aminomonobactamic acid derivatives are derived from serine or threonine, and tabtoxinine-beta-lactam is a phytotoxin. Aztreonam, a synthetic monobactam originally isolated as SQ 26,180 from Chromobacterium violaceum, is the first clinically used monobactam.
